Glutamate metabolism in Janibacter hoylei PVAS 1
Subsystem of EMBL GEMs Janibacter hoylei PVAS 1, a genome-scale metabolic model of Janibacter hoylei PVAS 1. It holds 3 reactions and 4 genes.
The model file names no subsystems; reactions are grouped by the subsystem or pathway that their identifiers have in BiGG, VMH, KEGG or MetaCyc, so a group may be only a fragment of its pathway.

reaction | equation | compartment | EC | gene rule | PMID
GLUDxi: Glutamate dehydrogenase  NAD | L-Glutamate + H2O + NAD+ => 2-Oxoglutarate + H+ + NADH + Ammonium | cytosol | 1.4.1.4 | WP_007925030.1 or WP_051987923.1 | -
GLUDy: Glutamate dehydrogenase (NADP) | L-Glutamate + H2O + NADP+ <=> 2-Oxoglutarate + H+ + NADPH + Ammonium | cytosol | 1.4.1.4 | WP_051987923.1 | -
GLUSy: Glutamate synthase (NADPH) | 2-Oxoglutarate + L-Glutamine + H+ + NADPH => 2 L-Glutamate + NADP+ | cytosol | 1.4.1.13 | WP_007928345.1 and WP_007928347.1 | -